Nucleotide excision repair - Plantactinospora sp. BB1
KEGG pathway plat03420
Organism: Plantactinospora sp. BB1 (Prokaryotes > Bacteria > Actinomycetota > Plantactinospora)
Genes are placed on KEGG's reference pathway by orthology. The organism may not use every step.
Class: Genetic Information Processing > Replication and repair

Genes
* mfd (C6W10_23825): transcription-repair coupling factor [K03723; EC 5.6.2.4]
* C6W10_02690: excinuclease ABC subunit A [K03701]
* C6W10_36330: excinuclease ABC subunit A [K03701]
* C6W10_36095: excinuclease ABC subunit B [K03702]
* C6W10_35935: hypothetical protein [K03703]
* C6W10_36340: excinuclease ABC subunit C [K03703]
* C6W10_10375: DNA helicase UvrD [K03657; EC 5.6.2.4]
* C6W10_10435: ATP-dependent DNA helicase [K03657; EC 5.6.2.4]
* pcrA (C6W10_24000): DNA helicase PcrA [K03657; EC 5.6.2.4]
* C6W10_36060: DNA polymerase I [K02335; EC 2.7.7.7]
* C6W10_13155: DNA ligase (NAD(+)) LigA [K01972; EC 6.5.1.2]
* C6W10_29085: helicase [K10843; EC 5.6.2.4]
